Propanoate degradation in Actinoalloteichus hoggarensis

Class: Organic acid metabolism. Proteins placed by automatic annotation (unreviewed entries).

Member: aconitate hydratase (EC 4.2.1.3). Genes: acnA (AHOG_10815, A0A221W202)
  citrate = D-threo-isocitrate [RHEA:10336]
Member: 3-isopropylmalate dehydratase (EC 4.2.1.33). Genes: leuC (AHOG_23745, A0A221WAN5)
  (2R,3S)-3-isopropylmalate = (2S)-2-isopropylmalate [RHEA:32287]
